Type IV secretion system in Ciceribacter thiooxidans F43B

Genome GCF_014126615.1 (Alphaproteobacteria); 11 of 18 orthologous groups present.

- VirB1, Type IV secretion system lytic transglycosylase VirB1 (COG6031): H4I97_RS22010 (WP_182307845.1, 223 aa)
- VirB2, Type IV secretion/DNA transfer system pilin VirB2/TrbC (COG3838): H4I97_RS22015 (WP_182307846.1, 99 aa)
- VirB3, Type IV secretion system core protein VirB3 (COG3702): H4I97_RS22020 (WP_182307847.1, 113 aa)
- VirB4, Type IV secretion system ATPase VirB4 (COG3451): H4I97_RS22025 (WP_182307848.1, 793 aa)
- VirB6, Type IV secretion/DNA transfer system core protein VirB6, VirB6//TrbL family (COG3704): H4I97_RS22040 (WP_182307851.1, 311 aa)
- VirB8, Type IV secretion/DNA transfer system core protein VirB8 (COG3736): H4I97_RS22050 (WP_182307852.1, 223 aa)
- VirB9, Type IV secretion/DNA transfer system protein VirB9/TraO/TrbG/CagX (COG3504): H4I97_RS22055 (WP_182307853.1, 288 aa)
- VirB10, Type IV secretion/DNA transfer system protein VirB10/TraF (COG2948): H4I97_RS22060 (WP_182307854.1, 389 aa)
- VirB11, Type IV secretion system ATPase VirB11/Archaellum biosynthesis ATPase ArlI/FlaI (COG0630): H4I97_RS22065 (WP_182307855.1, 329 aa)
- VirD4, Type IV secretion/DNA transfer system ATPase VirD4/TraG/TraD (COG3505): H4I97_RS21790 (WP_182307813.1, 635 aa)
- VirJ, Type IV secretion/DNA transfer system protein VirJ (COG3946): H4I97_RS05445 (WP_182306907.1, 462 aa)
Not found in this genome: VirB5 (COG6032), VirB7 (COG6033), VirD2 (COG3843), TraF (COG4959), TrbD (COG5268), TrbF (COG3701), TrbL (COG3846)
